Organism: Phyllostachys edulis
Source: MapMan bin assignment (PLAZA 5.0)

Genes assigned to this bin (1):
- PH02Gene04762

MapMan bin: Secondary metabolism > terpenoids > carotenoid biosynthesis > carotenes > lycopene beta cyclase (LCY-b)
Identifier: 9.1.6.1.6
Parent bin: Secondary metabolism > terpenoids > carotenoid biosynthesis > carotenes
